Organism: Ananas comosus
Source: MapMan bin assignment (PLAZA 5.0)

Genes assigned to this bin (1):
- Aco005873

MapMan bin: Vesicle trafficking > exocytic trafficking > exocytosis regulation > Exocyst-associated SCD complex > component SCD1
Identifier: 22.5.2.1.1
Parent bin: Vesicle trafficking > exocytic trafficking > exocytosis regulation > Exocyst-associated SCD complex
